Lipoprotein biosynthesis (N-acyl transfer) in Halomonas eurihalina

Class: Protein modification. Proteins placed by automatic annotation (unreviewed entries).

Member: apolipoprotein N-acyltransferase (EC 2.3.1.269). Genes: lnt (FZZ93_17775, A0A5D9CHA5)
  N-terminal S-1,2-diacyl-sn-glyceryl-L-cysteinyl-[lipoprotein] + a glycerophospholipid = N-acyl-S-1,2-diacyl-sn-glyceryl-L-cysteinyl-[lipoprotein] + a 2-acyl-sn-glycero-3-phospholipid + H(+) [RHEA:48228]
